Pentose phosphate pathway in Fretibacterium fastidiosum SGP1

Genome GCF_000210715.1 (Synergistota); 2 of 8 orthologous groups present.

- RpiB, Ribose 5-phosphate isomerase B (COG0698; EC 5.3.1.6): SY1_RS05655 (WP_015556449.1, 363 aa)
  aldehydo-D-ribose 5-phosphate = D-ribulose 5-phosphate
- TktA, Transketolase (COG0021; EC 2.2.1.1): SY1_RS03295 (WP_279369714.1, 521 aa), SY1_RS12525 (WP_015556177.1, 157 aa)
  D-sedoheptulose 7-phosphate + D-glyceraldehyde 3-phosphate = aldehydo-D-ribose 5-phosphate + D-xylulose 5-phosphate
Not found in this genome: Zwf (COG0364), Pgl (COG0363), Gnd (COG0362), Rpe (COG0036), RpiA (COG0120), TalB (COG0176)
